Proteasomal Pup-dependent pathway in Streptomyces uncialis

Class: Protein degradation. Proteins placed by automatic annotation (unreviewed entries).

Other members. Genes: prcA (AB852_23720, A0A1Q4V460), pup (AB852_23730, A0A1Q4V470), pafA (AB852_23705, A0A1Q4V4J1), prcB (AB852_23725, A0A1Q4V4Q0)
